Target: Cadps
Organism: Rattus norvegicus (translated from human by orthology)
Evidence: text mining, prediction, high-throughput screens or automatic expansion of pathway diagrams; not curated as such by hand
Identifier: A0A8I6A5K7

Text-mined or predicted regulation:
1. Transcription factors without a cited paper, each regulates transcription of Cadps: A0A8I5ZMQ8, Mitf [PAZAR, ReMap, DoRothEA confidence B]; A0A8I6APA0, A0A8I6GBK7, A6HB98, A6IHU9, Arnt, Etv6, Lef1, Mafb, Ncoa2, Ncoa3, Nfkb1, Nme2, Pdx1, Pou4f2, Relb, Smad3, Zfp1007l1, Zfp273l-ps1, Znf143 [ReMap, DoRothEA confidence D]; A6ILF7, B0BMU5 [HOCOMOCO, ReMap, DoRothEA confidence C]; Esr1, Foxa1, Gata3, Hnf4a, Prdm14, Tfap2c [PAZAR, DoRothEA confidence D]